Styrene degradation - Streptomyces armeniacus
KEGG pathway sarm00643
Organism: Streptomyces armeniacus (Prokaryotes > Bacteria > Actinomycetota > Streptomyces)
Genes are placed on KEGG's reference pathway by orthology. The organism may not use every step.
Class: Metabolism > Xenobiotics biodegradation and metabolism

Reactions:
  Homogentisate => 4-Maleylacetoacetate. Homogentisate + Oxygen <=> 4-Maleylacetoacetate (R02519, EC 1.13.11.5). Catalysed by homogentisate 1,2-dioxygenase: hmgA (DVA86_16520).
  4-Fumarylacetoacetate => Fumarate + Acetoacetate. Acetoacetate + Fumarate <=> 4-Fumarylacetoacetate + H2O (R01364, EC 3.7.1.2). Catalysed by fumarylacetoacetase: fahA (DVA86_10645).
  Acrylic acid => Propenoyl-CoA. Acetyl-CoA + Acrylic acid <=> Acetate + Propenoyl-CoA (R05509, EC 2.8.3.12). Catalysed by glutaconate CoA-transferase, subunit B: DVA86_00595, DVA86_07145.
  Acrylonitrile => Acrylamide. Acrylamide <=> Acrylonitrile + H2O (R05379, EC 4.2.1.84). Catalysed by nitrile hydratase subunit alpha: DVA86_28630.
  Acrylamide => Acrylic acid. Acrylic acid + Ammonia <=> Acrylamide + H2O (R05551, EC 3.5.1.4). Catalysed by amidase: DVA86_08925, DVA86_12680, DVA86_24445, DVA86_24660, DVA86_26725, DVA86_27010, DVA86_27770.
  Phenylacetonitrile => 2-Phenylacetamide. Phenylacetonitrile + H2O <=> 2-Phenylacetamide (R07854, EC 4.2.1.84). Catalysed by nitrile hydratase subunit alpha: DVA86_28630.
  2-Phenylacetamide => Phenylacetic acid. 2-Phenylacetamide + H2O <=> Phenylacetic acid + Ammonia (R02540, EC 3.5.1.4). Catalysed by amidase: DVA86_08925, DVA86_12680, DVA86_24445, DVA86_24660, DVA86_26725, DVA86_27010, DVA86_27770.

Other genes on the map:
  DVA86_00600: CoA transferase subunit
  DVA86_07150: CoA transferase subunit
